One subsystem of 2754725.3 (emmamglass/ProbioticsAndWomensHealth), a genome-scale metabolic model of Corynebacterium incognitum: 3 reactions and 3 genes.
The model file names no subsystems; reactions are grouped by the subsystem or pathway that their identifiers have in BiGG, VMH, KEGG or MetaCyc, so a group may be only a fragment of its pathway.
Gene identifiers with a prefix, such as csp:WM42_1483, appear to be sequence matches in KEGG and can belong to other species.

- 5-Oxopentanoate + H2O + NAD ⇌ Glutarate + NADH + 2 H+ in the cytosol. glutarate-semialdehyde:NAD+ oxidoreductase (EC 1.2.1.20), encoded by csp:WM42_1483 or cdo:CDOO_00440.
- L-Pipecolate + NAD ⇌ delta1-Piperideine-2-carboxylate + NADH + H+ in the cytosol. L-Pipecolate:NAD+ 2-oxidoreductase (EC 1.5.1.1, 1.5.1.21), encoded by mfol:DXT68_01230.
- NADP + L-Pipecolate ⇌ NADPH + H+ + delta1-Piperideine-2-carboxylate in the cytosol. L-Pipecolate:NADP+ 2-oxidoreductase (EC 1.5.1.1, 1.5.1.21), encoded by mfol:DXT68_01230.

Genes: csp:WM42_1483, cdo:CDOO_00440, mfol:DXT68_01230

Subsystem: Lysine degradation